Protein homeostasis > ubiquitin-proteasome system > ubiquitin-fold protein conjugation > Cullin-based ubiquitylation complexes > CUL3-BTB E3 ubiquitin ligase complexes > BTB/POZ substrate adaptor activities > substate adaptor (BPH1)
Petunia axillaris, MapMan bin assignment (PLAZA 5.0)

Identifier: 19.2.2.8.2.2.5
Parent bin: Protein homeostasis > ubiquitin-proteasome system > ubiquitin-fold protein conjugation > Cullin-based ubiquitylation complexes > CUL3-BTB E3 ubiquitin ligase complexes > BTB/POZ substrate adaptor activities

Genes assigned to this bin (2):
- Peaxi162Scf00818g00218
- Peaxi162Scf00760g00023
